EMBL GEMs Aliterella atlantica CENA595: Murein Biosynthesis
Organism: Aliterella atlantica CENA595
11 reactions and 5 genes.
The model file names no subsystems; reactions are grouped by the subsystem or pathway that their identifiers have in BiGG, VMH, KEGG or MetaCyc, so a group may be only a fragment of its pathway.

reaction | equation | compartment | EC | gene rule | PMID
MDDCP5pp: Murein D,D-carboxypeptidase (murein5p3p) (periplasm) | H2O + Two linked disacharide pentapeptide and tripeptide murein units (uncrosslinked, middle of chain) => D-Alanine + Two linked disacharide tetrapeptide and tripeptide murein units (uncrosslinked, middle of chain) | periplasm | 3.4.16.4 | WP_045053512.1 or WP_045054491.1 | -
MPTG: Murein polymerizing transglycosylase | 2 Undecaprenyl-diphospho-N-acetylmuramoyl-(N-acetylglucosamine)-L-ala-D-glu-meso-2,6-diaminopimeloyl-D-ala-D-ala [cytosol] => 2 H+ [cytosol] + 2 Undecaprenyl diphosphate [cytosol] + Two linked disacharide pentapeptide murein units (uncrosslinked, middle of chain) [periplasm] | several | - | WP_045052868.1 or WP_045055711.1 | -
MCTP1App: Murein crosslinking transpeptidase 1A:(A2pm->D-ala) (periplasm) | Two linked disacharide pentapeptide murein units (uncrosslinked, middle of chain) => D-Alanine + Two disacharide linked murein units, pentapeptide crosslinked tetrapeptide (A2pm->D-ala) (middle of chain) | periplasm | - | WP_045054381.1 | -
MDDCP1pp: Murein D,D-carboxypeptidase (murein5px4p) (periplasm) | H2O + Two disacharide linked murein units, pentapeptide crosslinked tetrapeptide (A2pm->D-ala) (middle of chain) => D-Alanine + Two disacharide linked murein units, tetrapeptide corsslinked tetrapeptide (A2pm->D-ala) (middle of chain) | periplasm | 3.4.16.4 | WP_045053512.1 or WP_045054491.1 | -
MCTP1Bpp: Murein crosslinking transpeptidase 1B:(A2pm->A2pm) (periplasm) | Two linked disacharide pentapeptide murein units (uncrosslinked, middle of chain) => D-Alanyl-D-alanine + Two disacharide linked murein units, pentapeptide corsslinked tripeptide (A2pm->A2pm) (middle of chain) | periplasm | - | WP_045054381.1 | -
MLDCP3App: Murein L,D-carboxypeptidase (murein5px3p) (periplasm) | H2O + Two disacharide linked murein units, pentapeptide corsslinked tripeptide (A2pm->A2pm) (middle of chain) => D-Alanyl-D-alanine + Two disacharide linked murein units, tripeptide crosslinked tripeptide (A2pm->A2pm) (middle of chain) | periplasm | 3.4.17.13 | - | -
MDDCP3pp: Murein D,D-carboxypeptidase (murein5p5p) (periplasm) | H2O + Two linked disacharide pentapeptide murein units (uncrosslinked, middle of chain) => D-Alanine + Two linked disacharide pentapeptide and tetrapeptide murein units (uncrosslinked, middle of chain) | periplasm | 3.4.16.4 | WP_045053512.1 or WP_045054491.1 | -
MDDCP4pp: Murein D,D-carboxypeptidase (murein5p4p) (periplasm) | H2O + Two linked disacharide pentapeptide and tetrapeptide murein units (uncrosslinked, middle of chain) => D-Alanine + Two linked disacharide tetrapeptide murein units (uncrosslinked, middle of chain) | periplasm | 3.4.16.4 | WP_045053512.1 or WP_045054491.1 | -
MPTG2: Murein polymerizing transglycosylase 2 (three linked units) | Undecaprenyl-diphospho-N-acetylmuramoyl-(N-acetylglucosamine)-L-ala-D-glu-meso-2,6-diaminopimeloyl-D-ala-D-ala [cytosol] + Two linked disacharide pentapeptide murein units (uncrosslinked, middle of chain) [periplasm] => H+ [cytosol] + Undecaprenyl diphosphate [cytosol] + Three linked disacharide pentapeptide murein units (uncrosslinked, middle of chain) [periplasm] | several | - | WP_045055711.1 | -
MCTP2App: Murein crosslinking transpeptidase 1A:(A2pm->D-ala) (periplasm) | Three linked disacharide pentapeptide murein units (uncrosslinked, middle of chain) => 2 D-Alanine + Three disacharide linked murein units (pentapeptide crosslinked tetrapeptide (A2pm->D-ala) tetrapeptide corsslinked tetrapeptide (A2pm->D-ala)) (middle of chain) | periplasm | - | WP_045054381.1 | -
MDDCP2pp: Murein D,D-carboxypeptidase (murein5px4px4p) (periplasm) | H2O + Three disacharide linked murein units (pentapeptide crosslinked tetrapeptide (A2pm->D-ala) tetrapeptide corsslinked tetrapeptide (A2pm->D-ala)) (middle of chain) => D-Alanine + Three disacharide linked murein units (tetrapeptide crosslinked tetrapeptide (A2pm->D-ala) & tetrapeptide corsslinked tetrapeptide (A2pm->D-ala)) (middle of chain) | periplasm | 3.4.16.4 | WP_045053512.1 or WP_045054491.1 | -

Genes: WP_045054381.1, WP_045053512.1, WP_045054491.1, WP_045052868.1, WP_045055711.1